Organism: Niveispirillum cyanobacteriorum TH16, genome GCF_002868735.1 (Alphaproteobacteria); 2 of 12 orthologous groups of one pathway present.

- CpaF, Flp/Tad pilus assembly ATPase CpaF/TadA (COG4962): C0V82_RS20600 (WP_102114247.1, 322 aa), C0V82_RS22975 (WP_102114759.1, 343 aa)
- TadD, Flp/Tad pilus assembly pilotin TadD, contains TPR repeats (COG5010): C0V82_RS04865 (WP_102111355.1, 540 aa), C0V82_RS16735 (WP_102113616.1, 2247 aa), C0V82_RS22275 (WP_102114643.1, 604 aa), C0V82_RS22325 (WP_245924311.1, 478 aa), C0V82_RS26300 (WP_102115425.1, 304 aa)
Not found in this genome: CpaA (COG4960), CpaB (COG3745), CpaC (COG4964), CpaE (COG4963), Flp (COG3847), RcpB (COG6008), TadB (COG4965), TadC (COG2064), TadE (COG4961), TadF (COG6007)

Pathway or system: Flp/Tad pili.
